jasmonoyl-L-isoleucine inactivation

Organism: Oryza rufipogon
Source: OrufipogonCyc enzyme list, placed on PMN pathways by enzyme name (computationally predicted pathway/genome database)

Identifier: PWY-7859
Pathway class: Metabolite Inactivation
Linked pathways: (+)-7-epi-jasmonoyl-L-isoleucine -> jasmonoyl-amino acid conjugates biosynthesis I
Expected taxonomic range: Viridiplantae
Expected taxonomic range: Viridiplantae
References: PMID 27459369, 17995915, 21576464, 25210037, 24467969, 12637544

Summary (from the reference record of this pathway):
Jasmonates, including the conjugate jasmonoyl-L-isoleucine (JA-ILe), are an important class of compounds, related to jasmonic acid, found in many, if not all, plant species. These compounds may participate in a number of biological processes including resistance to herbivores and some pathogens, senescence, reproductive development, and protection against ozone [PMID 16807821, 17513307, 19025383]. The hormonal action of jasmonate is controlled by the precise balance between its biosynthesis and inactivation. One of the main inactivation pathways is the oxidation of jasmonoyl-L-isoleucine at the C-12 position. Three successive oxidation steps, catalyzed by cytochromes P450 CYP94B3 and CYP94C1, can convert the compound to (+)-7-epi-12-hydroxyjasmonoyl-L-isoleucine (12-OHJA), (+)-7-epi-12-oxojasmonoyl-L-isoleucine and (+)-7-epi-12-hydroxy-12-oxojasmonoyl-L-isoleucine [PMID 22215670, 26164240]. The biological role of 12-OHJA is ambiguous. It has been shown to induce tuber formation in potatoes. It appears not to effect root growth and germination in tomato [PMID 17995915], although it does prompt distinct sets of transcriptional changes in that plant [PMID 17995915]. 12OH-JA-Ile is less effective than JA-Ile in promoting COI1-JAZ interaction, although it still maintains some activity as a receptor ligand [PMID 21576464]. 12COOH-JA-Ile, on the other hand, is completely inactive in promoting COI1-JAZ interaction [PMID 25210037]. A branching point exists at the level of (+)-7-epi-12-hydroxyjasmonoyl-L-isoleucine due to the action of hydrolases encoded by the ILL4 and ILL6 genes, which liberate the isoleucyl group, generating cis-tuberonic acid, which so far appears to be inactive. cis-tuberonic acid is known to be sulfated into a 12-hydroxyjasmonate sulfate (12-OHJA) [PMID 17995915] and glucosylated into cis-tuberonic acid glucoside [PMID 24467969]. No biological activity has been attributed to the sulfated 12-OHJA derivative. Unlike methyl JA, a 12-hydroxyjasmonate sulfate does not inhibit germination or root elongation in tomato seedlings [PMID 17995915]. Its fate is also not clear, but it is not likely to be a hydrolyzable storage form of hydroxyjasmonate because the Arabidopsis genome is not predicted to encode sulfatases [PMID 12637544].

Reaction steps:
1. (+)-7-epi-jasmonoyl-L-isoleucine + NADPH + dioxygen + H+ => (+)-7-epi-12-hydroxyjasmonoyl-L-isoleucine + NADP+ + H2O (EC 1.14.13; RXN-12421)
   enzyme: jasmonoyl-L-amino acid 12-hydroxylase, encoded by ORUFI09G19040, ORUFI06G19820, ORUFI11G02280, ORUFI11G14440, ORUFI12G02430, ORUFI12G11890, ORUFI03G09000, ORUFI01G37590, ORUFI01G37610, ORUFI01G37620
2. (+)-7-epi-12-hydroxyjasmonoyl-L-isoleucine + a reduced [NADPH-hemoprotein reductase] + dioxygen => (+)-7-epi-12-oxojasmonoyl-L-isoleucine + an oxidized [NADPH-hemoprotein reductase] + 2 H2O (RXN-18479)
   no enzyme is linked to this step in the database
3. (+)-7-epi-12-oxojasmonoyl-L-isoleucine + a reduced [NADPH-hemoprotein reductase] + dioxygen => (+)-7-epi-12-hydroxy-12-oxojasmonoyl-L-isoleucine + H2O + an oxidized [NADPH-hemoprotein reductase] + H+ (RXN-18480)
   no enzyme is linked to this step in the database
4. (+)-7-epi-12-hydroxyjasmonoyl-L-isoleucine + H2O => cis-tuberonic acid + L-isoleucine (EC 3.5.1.127; RXN-18481)
   enzyme: jasmonoyl-L-isoleucine hydrolase, encoded by ORUFI06G27480, ORUFI04G20530, ORUFI01G22150, ORUFI01G31320
   follows step 1
5. UDP-α-D-glucose + cis-tuberonic acid => cis-tuberonic acid glucoside + UDP + H+ (EC 2.4.1.-; RXN-18482)
   no enzyme is linked to this step in the database
6. tuberonic acid + 3'-phosphoadenylyl-sulfate => adenosine 3',5'-bisphosphate + a 12-hydroxyjasmonate sulfate + H+ (EC 2.8.2; RXN-10451)
   enzyme: 12-hydroxyjasmonate sulfotransferase, encoded by ORUFI02G29640, ORUFI11G02500, ORUFI11G02510, ORUFI04G20800, ORUFI09G02700
   follows step 4

Genes (19): ORUFI09G19040, ORUFI06G19820, ORUFI11G02280, ORUFI11G14440, ORUFI12G02430, ORUFI12G11890, ORUFI03G09000, ORUFI01G37590, ORUFI01G37610, ORUFI01G37620, ORUFI06G27480, ORUFI04G20530, ORUFI01G22150, ORUFI01G31320, ORUFI02G29640, ORUFI11G02500, ORUFI11G02510, ORUFI04G20800, ORUFI09G02700
